One subsystem of AGORA2 Lactobacillus plantarum ZJ316, a genome-scale metabolic model of Lactobacillus plantarum ZJ316, version 2.01: 5 reactions and 5 genes.
Reactions are grouped by the subsystem they have in other AGORA2 strains.

reaction | equation | compartment | EC | gene rule | PMID
4-Nitrophenyl phosphate phosphohydrolase | 4-nitrophenyl phosphate(2-) + Water => proton + hydrogenphosphate + 4-Hydroxynitrobenzene, p-Nitrophenol | cytoplasm | 3.1.3.1, 3.1.3.2, 3.1.3.41 | WP_003641685.1 | -
4-aminobenzoate,NADPH:oxygen oxidoreductase (1-hydroxylating, decarboxylating) | 4-Aminobenzoate + 2 proton + Nicotinamide adenine dinucleotide phosphate - reduced + O2 => 4-Aminophenol + Carbon dioxide + Water + Nicotinamide adenine dinucleotide phosphate | cytoplasm | - | ZJ316_RS01375 | -
4-aminobenzoate,NADH:oxygen oxidoreductase (1-hydroxylating, decarboxylating) | 4-Aminobenzoate + 2 proton + Nicotinamide adenine dinucleotide - reduced + O2 => 4-Aminophenol + Carbon dioxide + Water + Nicotinamide adenine dinucleotide | cytoplasm | - | ZJ316_RS01375 | -
Aryl dialkyl phosphate hydrolase | Aryl dialkyl phosphate + Water <=> Dialkyl phosphate + proton + Phenol | cytoplasm | - | WP_015379871.1 or ZJ316_RS03760 | -
Acylamide aminohydrolase | Benzamide + Water => benzoate + Ammonium | cytoplasm | 3.5.1.4 | ZJ316_RS02850 | -

Genes: WP_003641685.1, ZJ316_RS01375, WP_015379871.1, ZJ316_RS03760, ZJ316_RS02850

Subsystem: Aminobenzoate degradation